# External stimuli response > symbiont > symbiosis signalling pathway > ubiquitin E3 ligase (CERBERUS/LIN)

Organism: Elaeis guineensis
Source: MapMan bin assignment (PLAZA 5.0)

Genes assigned to this bin (2):
- p5.00_sc00001_p0423
- p5.00_sc00075_p0139

Identifier: 26.10.1.9
Parent bin: External stimuli response > symbiont > symbiosis signalling pathway
